Fatty acid elongation - Tetrapisispora phaffii
KEGG pathway tpf00062
Organism: Tetrapisispora phaffii (Eukaryotes > Fungi > Ascomycetes > Saccharomycetes)
Derived from the reference map by orthology, which does not show that the pathway is active here.
Class: Metabolism > Lipid metabolism

Reactions:
* trans-2,3-Dehydroacyl-CoA => Acyl-CoA. Acyl-CoA + NADP+ <=> trans-2,3-Dehydroacyl-CoA + NADPH + H+ (R07162, EC 1.3.1.38). Catalysed by mitochondrial enoyl-[acyl-carrier protein] reductase / trans-2-enoyl-CoA reductase: TPHA0M00590 (TPHA_0M00590).
* trans-Hex-2-enoyl-CoA => Hexanoyl-CoA. trans-Hex-2-enoyl-CoA + NADPH + H+ <=> Hexanoyl-CoA + NADP+ (R06985, EC 1.3.1.38). Catalysed by mitochondrial enoyl-[acyl-carrier protein] reductase / trans-2-enoyl-CoA reductase: TPHA0M00590.
* trans-Oct-2-enoyl-CoA => Octanoyl-CoA. Octanoyl-CoA + NADP+ <=> trans-Oct-2-enoyl-CoA + NADPH + H+ (R03776, EC 1.3.1.38). Catalysed by mitochondrial enoyl-[acyl-carrier protein] reductase / trans-2-enoyl-CoA reductase: TPHA0M00590.
* trans-Dec-2-enoyl-CoA => Decanoyl-CoA. Decanoyl-CoA + NADP+ <=> trans-Dec-2-enoyl-CoA + NADPH + H+ (R04753, EC 1.3.1.38). Catalysed by mitochondrial enoyl-[acyl-carrier protein] reductase / trans-2-enoyl-CoA reductase: TPHA0M00590.
* 2-trans-Dodecenoyl-CoA => Lauroyl-CoA. Lauroyl-CoA + NADP+ <=> 2-trans-Dodecenoyl-CoA + NADPH + H+ (R03856, EC 1.3.1.38). Catalysed by mitochondrial enoyl-[acyl-carrier protein] reductase / trans-2-enoyl-CoA reductase: TPHA0M00590.
* trans-Tetradec-2-enoyl-CoA => Tetradecanoyl-CoA. Tetradecanoyl-CoA + NADP+ <=> trans-Tetradec-2-enoyl-CoA + NADPH + H+ (R03989, EC 1.3.1.38). Catalysed by mitochondrial enoyl-[acyl-carrier protein] reductase / trans-2-enoyl-CoA reductase: TPHA0M00590.
* trans-Hexadec-2-enoyl-CoA => Palmitoyl-CoA. Palmitoyl-CoA + NADP+ <=> trans-Hexadec-2-enoyl-CoA + NADPH + H+ (R01278, EC 1.3.1.38). Catalysed by mitochondrial enoyl-[acyl-carrier protein] reductase / trans-2-enoyl-CoA reductase: TPHA0M00590.
* Palmitoyl-CoA => Hexadecanoic acid. Palmitoyl-CoA + H2O <=> CoA + Hexadecanoic acid (R01274, EC 3.1.2.2). Catalysed by acyl-coenzyme A thioesterase 1/2/4: TPHA0A04850 (TPHA_0A04850).
* Malonyl-CoA + Very-long-chain acyl-CoA => Very-long-chain 3-oxoacyl-CoA. Very-long-chain acyl-CoA + Malonyl-CoA <=> Very-long-chain 3-oxoacyl-CoA + CO2 + CoA (R10825, EC 2.3.1.199). Catalysed by fatty acid elongase 2: TPHA0A02570 (TPHA_0A02570); fatty acid elongase 3: TPHA0B02400 (TPHA_0B02400).
* Very-long-chain 3-oxoacyl-CoA => Very-long-chain (3R)-3-hydroxyacyl-CoA. Very-long-chain (3R)-3-hydroxyacyl-CoA + NADP+ <=> Very-long-chain 3-oxoacyl-CoA + NADPH + H+ (R10826, EC 1.1.1.330). Catalysed by 17beta-estradiol 17-dehydrogenase / very-long-chain 3-oxoacyl-CoA reductase: TPHA0L01460 (TPHA_0L01460).
* Very-long-chain (3R)-3-hydroxyacyl-CoA => Very-long-chain trans-2,3-dehydroacyl-CoA. Very-long-chain (3R)-3-hydroxyacyl-CoA <=> Very-long-chain trans-2,3-dehydroacyl-CoA + H2O (R10827, EC 4.2.1.134). Catalysed by very-long-chain (3R)-3-hydroxyacyl-CoA dehydratase: TPHA0B01300 (TPHA_0B01300).
* Very-long-chain trans-2,3-dehydroacyl-CoA => Long-chain acyl-CoA. Very-long-chain acyl-CoA + NADP+ <=> Very-long-chain trans-2,3-dehydroacyl-CoA + NADPH + H+ (R10828, EC 1.3.1.93). Catalysed by very-long-chain enoyl-CoA reductase: TPHA0A04340 (TPHA_0A04340).
* Long-chain acyl-CoA => Long-chain fatty acid. Long-chain acyl-CoA + H2O <=> Long-chain fatty acid + CoA (R09450, EC 3.1.2.2). Catalysed by acyl-coenzyme A thioesterase 1/2/4: TPHA0A04850.

Modules complete in this genome:
* Fatty acid elongation in endoplasmic reticulum (M00415)
